Glutathione metabolism - Sinorhizobium mexicanum
KEGG pathway emx00480
Organism: Sinorhizobium mexicanum (Prokaryotes > Bacteria > Alphaproteobacteria > Sinorhizobium)
Projected from a reference pathway through KEGG orthologs, so not all of it need apply to this organism.
Class: Metabolism > Metabolism of other amino acids

Glutathione biosynthesis, glutamate => glutathione (module M00118, complete in this genome)
(1) L-Glutamate => gamma-L-Glutamyl-L-cysteine. ATP + L-Glutamate + L-Cysteine <=> ADP + Orthophosphate + gamma-L-Glutamyl-L-cysteine (R00894, EC 6.3.2.2). Catalysed by glutamate---cysteine ligase: FKV68_04200.
(2) gamma-L-Glutamyl-L-cysteine => Glutathione. ATP + gamma-L-Glutamyl-L-cysteine + Glycine <=> ADP + Orthophosphate + Glutathione (R00497, EC 6.3.2.3). Catalysed by glutathione synthase: FKV68_29635, gshB (FKV68_16425).

Further reactions
- 5-Oxoproline => L-Glutamate. ATP + 5-Oxoproline + 2 H2O <=> ADP + Orthophosphate + L-Glutamate (R00251, EC 3.5.2.9). Catalysed by 5-oxoprolinase (ATP-hydrolysing): FKV68_24965.
- NADPH + Glutathione disulfide => NADP+ + Glutathione. 2 Glutathione + NADP+ <=> Glutathione disulfide + NADPH + H+ (R00115, EC 1.8.1.7). Catalysed by glutathione reductase (NADPH): gor (FKV68_10660).
- Glutathione => Cys-Gly + L-Glutamate. Glutathione + H2O <=> Cys-Gly + L-Glutamate (R00494, EC 3.4.19.13). Catalysed by gamma-glutamyltranspeptidase / glutathione hydrolase: ggt (FKV68_26390), ggt (FKV68_05110).
- Cys-Gly => Glycine + L-Cysteine. Cys-Gly + H2O <=> L-Cysteine + Glycine (R00899, EC 3.4.11.1, 3.4.11.2). Catalysed by leucyl aminopeptidase: FKV68_00995, FKV68_06220; aminopeptidase N: pepN (FKV68_05620).
- Glutathione + L-Amino acid => (5-L-Glutamyl)-L-amino acid + Cys-Gly. Glutathione + L-Amino acid <=> Cys-Gly + (5-L-Glutamyl)-L-amino acid (R01262, EC 2.3.2.2). Catalysed by gamma-glutamyltranspeptidase / glutathione hydrolase: ggt.
- RX + Glutathione => R-S-Glutathione. RX + Glutathione <=> Halide + R-S-Glutathione (R03522, EC 2.5.1.18). Catalysed by glutathione S-transferase: FKV68_20155, FKV68_21145, FKV68_24975, FKV68_27210, FKV68_01870, FKV68_02000, FKV68_05215, FKV68_05235, FKV68_06320, FKV68_12170, FKV68_13375, FKV68_13410, FKV68_13985.
- R-S-Glutathione => R-S-Cysteinylglycine + L-Glutamate. R-S-Glutathione + H2O <=> R-S-Cysteinylglycine + L-Glutamate (R03916, EC 2.3.2.2). Catalysed by gamma-glutamyltranspeptidase / glutathione hydrolase: ggt.
- R-S-Cysteinylglycine => S-Substituted L-cysteine + Glycine. R-S-Cysteinylglycine + H2O <=> S-Substituted L-cysteine + Glycine (R04951, EC 3.4.11.1, 3.4.11.2). Catalysed by leucyl aminopeptidase: FKV68_00995, FKV68_06220; aminopeptidase N: pepN.
- Glutathione <=> Cys-Gly + 5-Oxoproline (R11861, EC 4.3.2.7). Catalysed by glutathione-specific gamma-glutamylcyclotransferase: FKV68_17100, FKV68_02110.
- Glutathione => Glutathione disulfide. 2 Glutathione + ROOH <=> Glutathione disulfide + H2O + ROH (R12578, EC 1.11.1.27). Catalysed by glutaredoxin/glutathione-dependent peroxiredoxin: FKV68_04950.
- NADP+ => NADPH. Isocitrate + NADP+ <=> 2-Oxoglutarate + CO2 + NADPH + H+ (R00267, EC 1.1.1.42). Catalysed by isocitrate dehydrogenase: FKV68_10360.
- NADP+ => NADPH. 6-Phospho-D-gluconate + NADP+ <=> D-Ribulose 5-phosphate + CO2 + NADPH + H+ (R01528, EC 1.1.1.44). Catalysed by 6-phosphogluconate dehydrogenase: gndA (FKV68_11065).
- NADP+ => NADPH. beta-D-Glucose 6-phosphate + NADP+ <=> D-Glucono-1,5-lactone 6-phosphate + NADPH + H+ (R02736, EC 1.1.1.363, 1.1.1.49). Catalysed by glucose-6-phosphate 1-dehydrogenase: zwf (FKV68_03880).
- L-Ornithine => Putrescine. L-Ornithine <=> Putrescine + CO2 (R00670, EC 4.1.1.17). Catalysed by ornithine decarboxylase: FKV68_18185.
- Putrescine => Spermidine. S-Adenosylmethioninamine + Putrescine <=> 5'-Methylthioadenosine + Spermidine (R01920, EC 2.5.1.16). Catalysed by spermidine synthase: FKV68_32885.
- Cadaverine => Aminopropylcadaverine. S-Adenosylmethioninamine + Cadaverine <=> 5'-Methylthioadenosine + Aminopropylcadaverine (R08359, EC 2.5.1.16). Catalysed by spermidine synthase: FKV68_32885.

Modules complete in this genome
- Glutathione biosynthesis, glutamate => glutathione (M00118)
